# Nucleotide metabolism > deoxynucleotides > catabolism > deoxyuridine triphosphatase (DUT)

Organism: Selaginella moellendorffii
Source: MapMan bin assignment (PLAZA 5.0)

Genes assigned to this bin (1):
- SMO146G0275

Identifier: 6.3.3.2
Parent bin: Nucleotide metabolism > deoxynucleotides > catabolism
